Pathway: Other types of O-glycan biosynthesis - Varroa jacobsoni
KEGG pathway vja00514
Organism: Varroa jacobsoni (Eukaryotes > Animals > other Arthropods > Chelicerates)
Derived from the reference map by orthology, which does not show that the pathway is active here.
Class: Metabolism > Glycan biosynthesis and metabolism

O-linked glycosylation is the attachment of monosaccharides to the hydroxyl groups of amino acids, mostly serine and threonine, and is found in eukaryotes, archaea and bacteria. O-glycans exhibit diverse types of modifications where the innermost monosaccharide is N-acetylgalactosamine (map00512), mannose in mammals (map00515), and others (this map) including N-acetylglucosamine, fucose, glucose, galactose, mannose in yeast and arabinose in plants.

## Reactions
UDP-alpha-D-galactose + Procollagen 5-hydroxy-L-lysine <=> UDP + 5-(D-Galactosyloxy)-L-lysine-procollagen (R03380, EC 2.4.1.50). Catalysed by collagen beta-1,O-galactosyltransferase: 111268323; lysyl hydroxylase/galactosyltransferase/glucosyltransferase: Plod (111260478).
UDP-glucose + 5-(D-Galactosyloxy)-L-lysine-procollagen <=> UDP + 1,2-D-Glucosyl-5-D-(galactosyloxy)-L-lysine-procollagen (R04491, EC 2.4.1.66). Catalysed by lysyl hydroxylase/galactosyltransferase/glucosyltransferase: Plod.
UDP-N-acetyl-D-galactosamine + [Protein]-L-serine <=> UDP + Tn antigen (R05907, EC 2.4.1.41). Catalysed by polypeptide N-acetylgalactosaminyltransferase: 111268268, Pgant7 (111260231), Pgant5 (111270575), 111273581, 111273699, 111265309, 111265708, 111266705.
UDP-D-galactose + Tn antigen <=> UDP + Thomsen-Friedenreich antigen (R05908, EC 2.4.1.122). Catalysed by glycoprotein-N-acetylgalactosamine 3-beta-galactosyltransferase: 111268712, 111263638, 111264272.
Dolichyl phosphate D-mannose + [Protein]-L-serine <=> Dolichyl phosphate + G13027 (R07620, EC 2.4.1.109). Catalysed by dolichyl-phosphate-mannose-protein mannosyltransferase: tw (111272646), rt (111263829).
UDP-D-xylose + G13051 <=> UDP + G03532 (R09290, EC 2.4.2.42). Catalysed by UDP-D-xylose:beta-D-glucoside alpha-1,3-D-xylosyltransferase: shams (111261263).
GDP-L-fucose + [Protein]-L-serine <=> GDP + G13052 (R09295, EC 2.4.1.221). Catalysed by peptide-O-fucosyltransferase: O-fut2 (111262265), O-fut1 (111264002).
UDP-N-acetyl-D-glucosamine + G13052 <=> UDP + G13053 (R09296, EC 2.4.1.222). Catalysed by fringe: 111258969, 111264582.
UDP-D-galactose + G13053 <=> UDP + G13054 (R09299, EC 2.4.1.-). Catalysed by beta-1,4-galactosyltransferase 2: 111265628; beta-1,4-galactosyltransferase 3: 111258984.
UDP-N-acetyl-D-glucosamine + [Protein]-L-serine <=> UDP + G12573 (R09304, EC 2.4.1.255). Catalysed by protein O-GlcNAc transferase: sxc (111265227); EGF domain-specific O-GlcNAc transferase: 111266148.
UDP-D-glucose + [Protein]-L-serine <=> UDP + G13051 (R09315, EC 2.4.1.376). Catalysed by EGF-domain serine glucosyl/xylosyltransferase: 111260713.
